Organism: Miscanthus sinensis
Source: MapMan bin assignment (PLAZA 5.0)

Genes assigned to this bin (2):
- Misin18G151800
- Misin19G149200

MapMan bin: Chromatin organisation > post-translational histone modification > PRC1 bifunctional histone ubiquitination and methylation reader complex > core components > LHP1-regulatory component ELP1
Identifier: 12.3.6.1.5
Parent bin: Chromatin organisation > post-translational histone modification > PRC1 bifunctional histone ubiquitination and methylation reader complex > core components
